Ectoine biosynthesis in Reinekea marinisedimentorum

Class: Amine and polyamine biosynthesis. Proteins placed by automatic annotation (unreviewed entries).

Sub-pathway: L-ectoine from L-aspartate 4-semialdehyde
Step 1 of 3: diaminobutyrate--2-oxoglutarate transaminase (EC 2.6.1.76). Genes: BCF53_11243 (A0A4R3I2A6)
  L-2,4-diaminobutanoate + 2-oxoglutarate = L-aspartate 4-semialdehyde + L-glutamate [RHEA:11160]
Step 2 of 3: diaminobutyrate acetyltransferase (EC 2.3.1.178). Genes: ectA (BCF53_11244, A0A4R3I6Q4)
  L-2,4-diaminobutanoate + acetyl-CoA = (2S)-4-acetamido-2-aminobutanoate + CoA + H(+) [RHEA:16901]
Step 3 of 3: ectoine synthase (EC 4.2.1.108). Genes: ectC (BCF53_11242, A0A4R3I1Y6)
  (2S)-4-acetamido-2-aminobutanoate = L-ectoine + H2O [RHEA:17281]
